Organism: Paraneptunicella aestuarii NBU2194, genome GCF_019900845.1 (Gammaproteobacteria); 4 of 11 orthologous groups of one pathway present.

- Gdh, Glucose 1-dehydrogenase (COG1063; EC 1.1.1.47): KIH87_RS00320 (WP_232359556.1, 340 aa)
- Gld, Glucose 1-dehydrogenase (COG2303; EC 1.1.5.9): KIH87_RS05675 (WP_232360569.1, 610 aa), KIH87_RS12135 (WP_269751474.1, 427 aa)
- CutA, Glyceraldehyde dehydrogenase large chain (COG1529; EC 1.2.99.8): KIH87_RS09430 (WP_232361282.1, 763 aa)
- CutC, Glyceraldehyde dehydrogenase small chain (COG2080; EC 1.2.99.8): KIH87_RS09425 (WP_232361281.1, 163 aa)
Not found in this genome: Gnl (COG3386), GntK (COG3265), GntF (COG1070), Gad (COG4948), CutB (COG1319), GckA (COG2379), GarK (COG1929)

Pathway or system: Non-phosphorylated Entner-Doudoroff pathway.
